Adnp2
Organism: Mus musculus (translated from human by orthology)
Evidence: text mining, prediction, high-throughput screens or automatic expansion of pathway diagrams; not curated as such by hand
Identifier: Q8CHC8
Protein name: Activity-dependent neuroprotector homeobox protein 2

Text-mined or predicted regulation:
Transcription factors without a cited paper, each regulates transcription of Adnp2: Cebpa, Egr1, Ets1, Fos, Foxa1, Gata3, Mitf, Tp53 [PAZAR, DoRothEA confidence D]; Jund, Usf2 [ENCODE-proximal]